Organism: Tripterygium wilfordii
Source: MapMan bin assignment (PLAZA 5.0)

Genes assigned to this bin (3):
- TWI09G0633
- TWI53G0315
- TWI73G0444

MapMan bin: Photosynthesis > photophosphorylation > photosystem II > PS-II complex > oxygen-evolving center (OEC) extrinsic components > component OEC33/PsbO
Identifier: 1.1.1.2.2.1
Parent bin: Photosynthesis > photophosphorylation > photosystem II > PS-II complex > oxygen-evolving center (OEC) extrinsic components
